Organism: Siphonobacter aquaeclarae. Proteins placed by automatic annotation (unreviewed entries).

Other members. Genes: SAMN04488090_4469 (A0A1G9WY28)

Pathway: UMP biosynthesis via salvage pathway (pyrimidine metabolism) in Siphonobacter aquaeclarae.
